phaeogem Fistulifera solaris: pyridoxal 5'-phosphate salvage I
Organism: Fistulifera solaris
6 reactions and 12 genes.

1. pyridoxine kinase
   ATP + pyridoxine → H+ + ADP + pyridoxine 5'-phosphate  (cytosol)
   Genes: FisN_26Lh136 and FisN_26Hh136

2. Pyridoxine 5-phosphate:oxygen oxidoreductase (deaminating)
   dioxygen + pyridoxine 5'-phosphate → hydrogen peroxide + pyridoxal 5'-phosphate  (cytosol)
   Genes: (FisN_11Hu025 and FisN_11Hu027) or (FisN_12Hh237 and FisN_12Lh237)

3. pyridoxine kinase
   ATP + pyridoxamine → H+ + ADP + pyridoxamine 5'-phosphate  (cytosol)
   Genes: FisN_26Lh136 and FisN_26Hh136

4. Pyridoxamine-5'-phosphate:oxygen oxidoreductase (deaminating)
   dioxygen + H2O + pyridoxamine 5'-phosphate → pyridoxal 5'-phosphate + ammonium + hydrogen peroxide  (cytosol)
   Genes: (FisN_12Hh237 and FisN_12Lh237) or (FisN_11Hu025 and FisN_11Hu027)

5. Pyridoxine:NADP+ 4-oxidoreductase
   NADP+ + pyridoxine ⇌ H+ + NADPH + pyridoxal  (cytosol)
   Genes: (FisN_16Hh088 and FisN_16Lh088) or (FisN_2Hh145 and FisN_2Lh145 and FisN_8Lh302 and FisN_8Hh302) or (FisN_2Hh145 and FisN_2Lh145)

6. pyridoxine kinase
   pyridoxal + ATP → H+ + ADP + pyridoxal 5'-phosphate  (cytosol)
   Genes: FisN_26Lh136 and FisN_26Hh136

Genes: FisN_12Hh237, FisN_12Lh237, FisN_11Hu025, FisN_11Hu027, FisN_26Lh136, FisN_26Hh136, FisN_16Hh088, FisN_16Lh088, FisN_2Hh145, FisN_2Lh145, FisN_8Lh302, FisN_8Hh302